DNA replication in Amnimonas aquatica

Class: Genetic information processing. Proteins placed by automatic annotation (unreviewed entries).

Other members. Genes: C5O18_03820 (A0A2P6ATJ6)
